Organism: Schistosoma mansoni. Proteins placed by automatic annotation (unreviewed entries).

Sub-pathway: AMP from IMP
Step 1 of 2: adenylosuccinate synthase (EC 6.3.4.4). Genes: A0A3Q0KG87
  IMP + L-aspartate + GTP = N(6)-(1,2-dicarboxyethyl)-AMP + GDP + phosphate + 2 H(+) [RHEA:15753]

Pathway: AMP biosynthesis via de novo pathway (purine metabolism) in Schistosoma mansoni.
